Ubiquitin mediated proteolysis - Arachis duranensis
KEGG pathway adu04120
Organism: Arachis duranensis (Eukaryotes > Plants > Eudicots > Pea family)
Genes are placed on KEGG's reference pathway by orthology. The organism may not use every step.
Only part of this genome's gene assignments is listed here.
Class: Genetic Information Processing > Folding, sorting and degradation

[Genes]
- 107458683: SKP1-like protein 13 [K03094]
- 107459896: SKP1-like protein 11 [K03094]
- 107469437: uncharacterized protein LOC107469437 [K03094]
- 107476288: SKP1-like protein 1B [K03094]
- 107478963: SKP1-like protein 1B [K03094]
- 107486127: SKP1-like protein 11 [K03094]
- 107486754: SKP1-like protein 1B [K03094]
- 107487453: SKP1-like protein 1B [K03094]
- 107487730: SKP1-like protein 1A [K03094]
- 107491915: SKP1-like protein 11 isoform X2 [K03094]
- 107492864: uncharacterized protein LOC107492864 [K03094]
- 127739556: SKP1-like protein 11 [K03094]
- 127743946: SKP1-like protein 1B [K03094]
- 127743964: SKP1-like protein 1B [K03094]
- 107458305: ubiquitin-activating enzyme E1 1 [K03178; EC 6.2.1.45]
- 107473416: LOW QUALITY PROTEIN: ubiquitin-activating enzyme E1 1 [K03178; EC 6.2.1.45]
- 107483629: cullin-1 [K03347]
- 107457625: anaphase-promoting complex subunit 1 [K03348]
- 107481202: anaphase-promoting complex subunit 2 [K03349]
- 107486527: anaphase-promoting complex subunit 3 [K03350]
- 107480633: anaphase-promoting complex subunit 4 [K03351]
- 107496530: anaphase-promoting complex subunit 5 [K03352]
- 107459793: anaphase-promoting complex subunit 6 [K03353]
- 107468163: anaphase-promoting complex subunit 7 [K03354]
- 107458476: anaphase-promoting complex subunit 8 [K03355]
- 107465084: anaphase-promoting complex subunit 11 [K03358]
- 107462077: RING-box protein 1a [K03868; EC 2.3.2.32]
- 107477744: RING-box protein 1a [K03868; EC 2.3.2.32]
- 127744049: RING-box protein 1a-like [K03868; EC 2.3.2.32]
- 107461528: elongin-C [K03872]
- 107479547: elongin-B [K03873]
- 107460595: F-box and leucine-rich repeat protein 1 (S-phase kinase-associated protein 2) [K03875]
- 107460484: E3 ubiquitin-protein ligase SINAT5 [K04506; EC 2.3.2.27]
- 107462751: E3 ubiquitin-protein ligase DIS1 isoform X2 [K04506; EC 2.3.2.27]
- 107463404: LOW QUALITY PROTEIN: E3 ubiquitin-protein ligase SINAT5 [K04506; EC 2.3.2.27]
- 107472130: E3 ubiquitin-protein ligase SINA-like 10 [K04506; EC 2.3.2.27]
- 107472131: E3 ubiquitin-protein ligase SINA-like 10 [K04506; EC 2.3.2.27]
- 107481708: E3 ubiquitin-protein ligase SINA-like 10 [K04506; EC 2.3.2.27]
- 107491943: E3 ubiquitin-protein ligase SINAT3 [K04506; EC 2.3.2.27]
- 107492875: E3 ubiquitin-protein ligase SINAT2 [K04506; EC 2.3.2.27]
- 107495167: E3 ubiquitin-protein ligase SINAT5 [K04506; EC 2.3.2.27]
- 107473224: ubiquitin-conjugating enzyme E2 34 [K04554; EC 2.3.2.23]
- 107463578: ubiquitin-conjugating enzyme E2 27 [K04649; EC 2.3.2.23]
- 107488279: E3 SUMO-protein ligase PIAS1 [K04706; EC 2.3.2.-]
- 107467938: uncharacterized protein LOC107467938 [K06688; EC 2.3.2.23]
- 107477313: ubiquitin-conjugating enzyme E2 20 [K06688; EC 2.3.2.23]
- 107488359: ubiquitin-conjugating enzyme E2 20 [K06688; EC 2.3.2.23]
- 107460609: ubiquitin-conjugating enzyme E2 10 [K06689; EC 2.3.2.23]
- 107467877: ubiquitin-conjugating enzyme E2-17 kDa [K06689; EC 2.3.2.23]
- 107474095: ubiquitin-conjugating enzyme E2-17 kDa [K06689; EC 2.3.2.23]
- 107474102: ubiquitin-conjugating enzyme E2-17 kDa [K06689; EC 2.3.2.23]
- 107476567: ubiquitin-conjugating enzyme E2 28 [K06689; EC 2.3.2.23]
- 107466949: polyubiquitin isoform X1 [K08770]
- 107467152: polyubiquitin isoform X1 [K08770]
- 107478010: polyubiquitin [K08770]
- 107464452: E3 ubiquitin-protein ligase CHIP [K09561; EC 2.3.2.27]
- 107458384: DNA damage-binding protein 2 [K10140]
- 107496867: E3 ubiquitin-protein ligase COP1 [K10143; EC 2.3.2.27]
- 107463061: probable E3 ubiquitin-protein ligase RZFP34 [K10144; EC 2.3.2.27]
- 107464581: E3 ubiquitin-protein ligase MIEL1 [K10144; EC 2.3.2.27]
- 107476464: E3 ubiquitin-protein ligase RZFP34 [K10144; EC 2.3.2.27]
- 107492523: E3 ubiquitin-protein ligase MIEL1 isoform X1 [K10144; EC 2.3.2.27]
- 107495246: LOW QUALITY PROTEIN: probable E3 ubiquitin-protein ligase RZFP34 [K10144; EC 2.3.2.27]
- 107461216: DNA excision repair protein ERCC-8 [K10570]
- 107488376: de-etiolated-1 [K10571]
- 107467804: ubiquitin-conjugating enzyme E2 2 [K10573; EC 2.3.2.23]
- 107481243: ubiquitin-conjugating enzyme E2 2 [K10573; EC 2.3.2.23]
- 107476859: ubiquitin-conjugating enzyme E2 7 [K10575; EC 2.3.2.23]
- 107472493: ubiquitin-conjugating enzyme E2 4 [K10576; EC 2.3.2.23]
- 107479920: ubiquitin-conjugating enzyme E2 4 [K10576; EC 2.3.2.23]
- 107485768: ubiquitin-conjugating enzyme E2 5 [K10576; EC 2.3.2.23]
- 107492219: ubiquitin-conjugating enzyme E2-23 kDa isoform X1 [K10576; EC 2.3.2.23]
- 107479651: ubiquitin-conjugating enzyme E2 I [K10577]
- 107462922: ubiquitin-conjugating enzyme E2 32 [K10578; EC 2.3.2.23]
- 107487884: NEDD8-conjugating enzyme Ubc12 [K10579; EC 2.3.2.34]
- 107459803: ubiquitin-conjugating enzyme E2 35 [K10580; EC 2.3.2.23]
- 107478411: ubiquitin-conjugating enzyme E2 35 [K10580; EC 2.3.2.23]
- 107462587: probable ubiquitin-conjugating enzyme E2 25 isoform X1 [K10581; EC 2.3.2.24]
- 107462823: putative ubiquitin-conjugating enzyme E2 39 [K10581; EC 2.3.2.24]
- 107463563: putative ubiquitin-conjugating enzyme E2 38 [K10581; EC 2.3.2.24]
- 107467380: probable ubiquitin-conjugating enzyme E2 23 [K10581; EC 2.3.2.24]
- 107468268: probable ubiquitin-conjugating enzyme E2 24 [K10581; EC 2.3.2.24]
- 107480799: probable ubiquitin-conjugating enzyme E2 24 [K10581; EC 2.3.2.24]
- 107482028: putative ubiquitin-conjugating enzyme E2 38 [K10581; EC 2.3.2.24]
- 107494222: ubiquitin-conjugating enzyme E2 22 [K10583; EC 2.3.2.23]
- 107493804: LOW QUALITY PROTEIN: E3 ubiquitin-protein ligase UPL7 [K10588; EC 2.3.2.26]
- 107462626: E3 ubiquitin-protein ligase UPL6 [K10589; EC 2.3.2.26]
- 107483356: E3 ubiquitin-protein ligase UPL6 isoform X1 [K10589; EC 2.3.2.26]
- 107469979: E3 ubiquitin-protein ligase UPL4 isoform X1 [K10590; EC 2.3.2.26]
- 107476563: E3 ubiquitin-protein ligase UPL3 [K10590; EC 2.3.2.26]
- 107459304: E3 ubiquitin-protein ligase UPL1 isoform X1 [K10592; EC 2.3.2.26]
- 107461024: LOW QUALITY PROTEIN: E3 ubiquitin-protein ligase UPL1-like [K10592; EC 2.3.2.26]
- 107481623: LOW QUALITY PROTEIN: E3 ubiquitin-protein ligase UPL1-like [K10592; EC 2.3.2.26]
- 107471184: probable ubiquitin conjugation factor E4 [K10597; EC 2.3.2.27]
- 107487653: peptidyl-prolyl cis-trans isomerase CYP65 [K10598; EC 5.2.1.8]
- 107474370: pre-mRNA-processing factor 19 [K10599; EC 2.3.2.27]
- 107481943: ERAD-associated E3 ubiquitin-protein ligase HRD1B [K10601; EC 2.3.2.27]
- 107468052: cullin-4 [K10609]
- 107472232: DNA damage-binding protein 1 [K10610]
- 107492119: SUMO-activating enzyme subunit 1A [K10684; EC 6.2.1.45]
- 107462929: SUMO-activating enzyme subunit 2 [K10685; EC 6.2.1.45]
- 107482638: NEDD8-activating enzyme E1 catalytic subunit [K10686; EC 6.2.1.64]
- 107488018: LOW QUALITY PROTEIN: probable ubiquitin-conjugating enzyme E2 16 [K10688; EC 2.3.2.23, 2.3.2.25]
- 107492259: anaphase-promoting complex subunit 13 [K12456]
- 107482263: constitutive photomorphogenesis protein 10 [K20217; EC 2.3.2.23]
